Organism: Durio zibethinus
Source: MapMan bin assignment (PLAZA 5.0)

Genes assigned to this bin (1):
- Duzib187G1842

MapMan bin: DNA damage response > mismatch repair (MMR) > MSH2-x mismatch repair heterodimer components > component MSH7
Identifier: 14.7.1.4
Parent bin: DNA damage response > mismatch repair (MMR) > MSH2-x mismatch repair heterodimer components
